A KEGG organism pathway
Organism: Methyloraptor flagellatus (Prokaryotes > Bacteria > Alphaproteobacteria > Methyloraptor)
Projected from a reference pathway through KEGG orthologs, so not all of it need apply to this organism.
Only part of this genome's gene assignments is listed here.

[Reaction sequence 1 (genes listed for only part of it)]
Step 1: Nitrate <=> Nitrite. Reaction R00798.
Step 2: Nitrite => Nitric oxide. Nitric oxide + H2O + Ferricytochrome c <=> Nitrite + Ferrocytochrome c + H+ (R00783, EC 1.7.2.1). Catalysed by nitrite reductase (NO-forming): nirK (ABS361_09265). Alternatively: Nitric oxide + H2O + Oxidized azurin <=> Nitrite + Reduced azurin + H+ (R00785, EC 1.7.2.1). Catalysed by nitrite reductase (NO-forming): nirK.
Step 3: Nitric oxide => Nitrous oxide. 2 Nitric oxide + 2 Ferrocytochrome c + 2 H+ <=> Nitrous oxide + 2 Ferricytochrome c + H2O (R00294, EC 1.7.2.5). Catalysed by nitric oxide reductase subunit B: ABS361_00085.
Step 4: Nitrous oxide => Nitrogen. Nitrogen + 2 Ferricytochrome c + H2O <=> Nitrous oxide + 2 Ferrocytochrome c + 2 H+ (R02804, EC 1.7.2.4). Catalysed by nitrous-oxide reductase: nosZ (ABS361_15095).

[Further reactions]
* Nitrogen => Ammonia. 16 ATP + Nitrogen + 8 Reduced ferredoxin + 8 H+ + 16 H2O <=> 16 Orthophosphate + 16 ADP + 8 Oxidized ferredoxin + 2 Ammonia + Hydrogen (R05185, EC 1.18.6.1). Catalysed by nitrogenase molybdenum-iron protein alpha chain: nifD (ABS361_11255); nitrogenase iron protein NifH: nifH (ABS361_11260).
* Ammonia => L-Glutamine. ATP + L-Glutamate + Ammonia <=> ADP + Orthophosphate + L-Glutamine (R00253, EC 6.3.1.2). Catalysed by glutamine synthetase: ABS361_01165.
* L-Glutamate <=> Ammonia. L-Glutamate + NAD+ + H2O <=> 2-Oxoglutarate + Ammonia + NADH + H+ (R00243, EC 1.4.1.2). Catalysed by glutamate dehydrogenase: ABS361_19670.
* L-Glutamate <=> Ammonia. L-Glutamate + NADP+ + H2O <=> 2-Oxoglutarate + Ammonia + NADPH + H+ (R00248, EC 1.4.1.13). Catalysed by glutamate synthase (NADPH) large chain: gltB (ABS361_21970).
* L-Glutamine => L-Glutamate. 2 L-Glutamate + NADP+ <=> L-Glutamine + 2-Oxoglutarate + NADPH + H+ (R00114, EC 1.4.1.13). Catalysed by glutamate synthase (NADPH) large chain: gltB.
* CO2 => HCO3-. HCO3- + H+ <=> CO2 + H2O (R10092, EC 4.2.1.1). Catalysed by carbonic anhydrase: ABS361_20210.

[Other genes on the map]
* ntrB (ABS361_14650): nitrate/nitrite transport system permease protein [K15577]

This pathway is Nitrogen metabolism - Methyloraptor flagellatus.
KEGG pathway mflg00910
Class: Metabolism > Energy metabolism
